Gut microbiome atlas model msp_0496: Reactions with no subsystem (part 3 of 3)
Organism: unclassified Lachnospiraceae (metagenomic species pangenome msp_0496)
490 reactions.

325. Aminoacyl-tRNA aminoacylhydrolase (rxn06624), EC 3.1.1.29
   H2O + N-Substituted aminoacyl-tRNA → H+ + tRNA + N-Substituted amino acid  (cytosol)

326. UDP-N-acetyl-D-glucosamine:N-acetyl-D-glucosaminyl diphosphodolichol (rxn06709), EC 2.4.1.141
   UDP-N-acetylglucosamine + N-Acetyl-D-glucosaminyldiphosphodolichol ⇌ UDP + Chitobiosyldiphosphodolichol  (cytosol)

327. Biotin:apo-[acetyl-CoA:carbondioxide ligase (ADP-forming)] ligase (rxn06726), EC 6.3.4.15
   ATP + H+ + BIOT + Apo-[acetyl-CoA carboxylase] → PPi + AMP + Holo-[acetyl-CoA carboxylase]  (cytosol)

328. rxn06760, EC 3.2.1.18
   H2O + GD1a → Neu5Ac + GM1  (cytosol)

329. D-Galactosyl-N-acetyl-D-galactosaminyl-(N-acetylneuraminyl)-D- (rxn06751), EC 3.2.1.23
   H2O + GM1 → Galactose + GM2  (cytosol)

330. rxn06752, EC 3.2.1.18
   H2O + GM2 → Neu5Ac + GA2  (cytosol)

331. Formate acetyltransferase-glycine (rxn06768), EC 1.97.1.4
   S-Adenosyl-L-methionine + Dihydroflavodoxin + [Formate C-acetyltransferase]-glycine ⇌ L-Methionine + 5'-Deoxyadenosine + Flavodoxin semiquinone + [Formate C-acetyltransferase]-glycin-2-yl radical  (cytosol)

332. L-methionine:thioredoxin-disulfide S-oxidoreductase (rxn07437), EC 1.8.4.11, 1.8.4.13
   H2O + L-Methionine + trdox ⇌ trdrd + L-Methionine (S)-S-oxide  (cytosol)

333. APSPTi (rxn05256), EC 1.8.4.10
   APS + trdrd → AMP + Sulfite + trdox  (cytosol)

334. peptide-L-methionine:thioredoxin-disulfide S-oxidoreductase (rxn06595), EC 1.8.4.11
   H2O + trdox + Peptide-L-methionine ⇌ trdrd + Peptide-L-methionine (S)-S-oxide  (cytosol)

335. cysteine synthase (Thiosulfate) (rxn05733), EC 4.2.99.8, 2.5.1.47, 2.5.1.49
   H2S2O3 + O-Acetyl-L-serine + trdrd → Acetate + Sulfite + L-Cysteine + trdox  (cytosol)

336. peptide-methionine:thioredoxin-disulfide S-oxidoreductase (rxn07438), EC 1.8.4.12
   H2O + trdox + Peptide-L-methionine ⇌ trdrd + Peptide-L-methionine (R)-S-oxide  (cytosol)

337. 2'-Deoxyribonucleoside triphosphate:oxydized-thioredoxin (rxn06648), EC 1.17.4.2
   Ribonucleoside triphosphate + trdrd → H2O + 2'-Deoxyribonucleoside triphosphate + trdox  (cytosol)

338. L-methionine:thioredoxin-disulfide S-oxidoreductase [L-methionine (rxn07439), EC 1.8.4.14
   H2O + L-Methionine + trdox ⇌ trdrd + L-Methionine (R)-S-oxide  (cytosol)

339. Cyanoglycoside glucohydrolase (rxn06823), EC 3.2.1.21
   H2O + Cyanoglycoside → D-Glucose + Cyanohydrin  (cytosol)

340. rxn06889, EC 1.1.1.1
   cis-3-Chloro-2-propene-1-ol → 2 H+ + cis-3-Chloroallyl aldehyde  (cytosol)

341. Formyl-L-methionyl peptide amidohydrolase (rxn06947), EC 3.5.1.88
   H2O + Formyl-L-methionyl peptide ⇌ Formate + H+ + Methionyl peptide  (cytosol)

342. rubredoxin:superoxide oxidoreductase (rxn06958), EC 1.15.1.2
   2 H+ + O2- + Reduced rubredoxin ⇌ H2O2 + Oxidized rubredoxin  (cytosol)

343. rxn07056, EC 3.5.1.1, 3.5.1.2, 3.5.1.3, 3.5.1.4, 3.5.1.5, 3.5.1.6, 3.5.1.12, 3.5.1.19, 3.5.1.20, 3.5.1.29, 3.5.1.30, 3.5.1.35, 3.5.1.38, 3.5.1.42, 3.5.1.43, 3.5.1.44
   H2O + Amide → NH3 + Carboxylic acid  (cytosol)

344. rxn07059, EC 3.5.3.5, 3.5.3.6, 3.5.3.9, 3.5.3.12, 3.5.3.13
   NH3 + Amide → H2O + H+ + Amidines  (cytosol)

345. rxn07846, EC 4.6.1.-
   2 GTP ⇌ 2 PPi + cdiGMP  (cytosol)

346. 3-oxoacyl-[acyl-carrier-protein] reductase (n-C12:1) (rxn07987), EC 1.1.1.100
   NADPH + H+ + 3-oxo-cis-dodec-5-enoyl-[acyl-carrier protein] → NADP + (R)-3-hydroxy-cis-dodec-5-enoyl-[acyl-carrier protein]  (cytosol)

347. 3-oxoacyl-[acyl-carrier-protein] reductase (n-C14:1) (rxn07989), EC 1.1.1.100
   NADPH + H+ + 3-oxo-cis-myristol-7-eoyl-[acyl-carrier protein] → NADP + (R)-3-hydroxy-cis-myristol-7-eoyl-[acyl-carrier protein]  (cytosol)

348. 3-oxoacyl-[acyl-carrier-protein] reductase (n-C16:1) (rxn07991), EC 1.1.1.100
   NADPH + H+ + 3-oxo-cis-palm-9-eoyl-[acyl-carrier protein] → NADP + (R)-3-hydroxy-cis-palm-9-eoyl-[acyl-carrier protein]  (cytosol)

349. 3-oxoacyl-[acyl-carrier-protein] reductase (n-C18:0) (rxn07992), EC 1.1.1.100
   NADPH + H+ + 3-Oxooctadecanoyl-[acyl-carrier protein] → NADP + R-3-Hydroxyoctadecanoyl-acyl-carrierprotein-  (cytosol)

350. 3-oxoacyl-[acyl-carrier-protein] reductase (n-C18:1) (rxn07993), EC 1.1.1.100
   NADPH + H+ + 3-oxo-cis-vacc-11-enoyl-[acyl-carrier protein] → NADP + (R)-3-hydroxy-cis-vacc-11-enoyl-[acyl-carrier protein]  (cytosol)

351. 3-oxoacyl-[acyl-carrier-protein] reductase (n-C4:0) (rxn07994), EC 1.1.1.100
   NADPH + H+ + Acetoacetyl-ACP → NADP + (R)-3-Hydroxyacyl-[acyl-carrier protein]  (cytosol)

352. enoyl-[acyl-carrier-protein] reductase (NADH) (n-C12:1) (rxn08386), EC 1.3.1.9
   NADH + H+ + trans-3-cis-5-dodecenoyl-[acyl-carrier protein] → NAD + cis-dodec-5-enoyl-[acyl-carrier protein]  (cytosol)

353. enoyl-[acyl-carrier-protein] reductase (NADPH) (n-C12:1) (rxn08387), EC 1.3.1.10
   NADPH + H+ + trans-3-cis-5-dodecenoyl-[acyl-carrier protein] → NADP + cis-dodec-5-enoyl-[acyl-carrier protein]  (cytosol)

354. enoyl-[acyl-carrier-protein] reductase (NADH) (n-C14:1) (rxn08390), EC 1.3.1.9
   NADH + H+ + trans-3-cis-7-myristoleoyl-[acyl-carrier protein] → NAD + Tetradecenoyl-ACP  (cytosol)

355. fatty-acyl-ACP hydrolase (rxn08435), EC 3.1.2.14
   H2O + Tetradecenoyl-ACP → H+ + ACP + tetradecenoate  (cytosol)

356. enoyl-[acyl-carrier-protein] reductase (NADPH) (n-C14:1) (rxn08391), EC 1.3.1.10
   NADPH + H+ + trans-3-cis-7-myristoleoyl-[acyl-carrier protein] → NADP + Tetradecenoyl-ACP  (cytosol)

357. enoyl-[acyl-carrier-protein] reductase (NADH) (n-C16:1) (rxn08394), EC 1.3.1.9
   NADH + H+ + trans-3-cis-9-palmitoleoyl-[acyl-carrier protein] → NAD + Hexadecenoyl-ACP  (cytosol)

358. fatty-acyl-ACP hydrolase (rxn08437), EC 3.1.2.14
   H2O + Hexadecenoyl-ACP → H+ + ACP + hexadecenoate  (cytosol)

359. enoyl-[acyl-carrier-protein] reductase (NADPH) (n-C16:1) (rxn08395), EC 1.3.1.10
   NADPH + H+ + trans-3-cis-9-palmitoleoyl-[acyl-carrier protein] → NADP + Hexadecenoyl-ACP  (cytosol)

360. enoyl-[acyl-carrier-protein] reductase (NADH) (n-C18:0) (rxn08396), EC 1.3.1.9
   NADH + H+ + trans-octadec-2-enoyl-[acyl-carrier protein] → NAD + Octadecanoyl-ACP  (cytosol)

361. enoyl-[acyl-carrier-protein] reductase (NADPH) (n-C18:0) (rxn08397), EC 1.3.1.10
   NADPH + H+ + trans-octadec-2-enoyl-[acyl-carrier protein] → NADP + Octadecanoyl-ACP  (cytosol)

362. enoyl-[acyl-carrier-protein] reductase (NADH) (n-C18:1) (rxn08398), EC 1.3.1.9
   NADH + H+ + trans-3-cis-11-vacceoyl-[acyl-carrier protein] → NAD + Octadecenoyl-ACP  (cytosol)

363. fatty-acyl-ACP hydrolase (rxn09455), EC 3.1.2.14
   H2O + Octadecenoyl-ACP → H+ + ACP + octadecenoate  (cytosol)

364. enoyl-[acyl-carrier-protein] reductase (NADPH) (n-C18:1) (rxn08399), EC 1.3.1.10
   NADPH + H+ + trans-3-cis-11-vacceoyl-[acyl-carrier protein] → NADP + Octadecenoyl-ACP  (cytosol)

365. 3-hydroxyacyl-CoA dehydratase (3-hydroxyoctadecanoyl-CoA) (rxn08413), EC 4.2.1.17
   H2O + (2E)-Octadecenoyl-CoA → (S)-3-Hydroxyoctadecanoyl-CoA  (cytosol)

366. fatty-acid-CoA ligase (decanoate transport via vectoral Co-A coupling) (rxn08448), EC 6.2.1.3
   ATP + CoA + H+ + Decanoate → PPi + AMP + Decanoyl-CoA  (cytosol)

367. fatty-acid-CoA ligase (hexanoate transport via vectoral Co-A coupling) (rxn08456), EC 6.2.1.3
   ATP + CoA + H+ + Hexanoate → PPi + AMP + Hexanoyl-CoA  (cytosol)

368. fatty-acid-CoA ligase (octanoate transport via vectoral Co-A coupling) (rxn08457), EC 6.2.1.3
   ATP + CoA + H+ + octanoate → PPi + AMP + Octanoyl-CoA  (cytosol)

369. Glycerophosphodiester phosphodiesterase (Glycerophosphoserine) (rxn08668), EC 3.1.4.46
   H2O + Glycerophosphoserine → L-Serine + Glycerol-3-phosphate  (cytosol)

370. Phosphatidylserine syntase (Ecoli) (rxn10111), EC 2.7.8.8
   L-Serine + CDP-diacylglycerol → CMP + phosphatidylserine (Ecoli)  (cytosol)

371. Phosphatidylserine decarboxylase (Ecoli) (rxn10110), EC 4.1.1.65
   H+ + phosphatidylserine (Ecoli) → CO2 + Phosphatidylethanolamine (Ecoli)  (cytosol)

372. heptosyltransferase IV (LPS core synthesis) (rxn08713), EC 2.4.1.56
   ADP-L-glycero-D-manno-heptose + glucosyl-glucosyl-galactosyl-glucosyl-inner core oligosaccharide lipid A ⇌ ADP + core oligosaccharide lipid A  (cytosol)

373. Lysophospholipase L1 (2-acylglycerophosphoethanolamine, n-C12:0) (periplasm) (rxn08803), EC 3.1.1.5
   H2O + 1-Acyl-sn-glycero-3-phosphoethanolamine dodecanoyl → H+ + Glycerophosphoethanolamine + ddca  (cytosol)

374. Lysophospholipase L1 (2-acylglycerophosphoethanolamine, n-C14:0) (periplasm) (rxn08804), EC 3.1.1.5
   H2O + 1-Acyl-sn-glycero-3-phosphoethanolamine tetradecanoyl → H+ + Glycerophosphoethanolamine + Myristic acid  (cytosol)

375. Lysophospholipase L1 (2-acylglycerophosphoethanolamine, n-C14:1) (periplasm) (rxn08805), EC 3.1.1.5
   H2O + 1-Acyl-sn-glycero-3-phosphoethanolamine tetradec-7-enoyl → H+ + Glycerophosphoethanolamine + tetradecenoate  (cytosol)

376. Lysophospholipase L1 (2-acylglycerophosphoethanolamine, n-C16:0) (periplasm) (rxn08806), EC 3.1.1.5
   H2O + 1-Acyl-sn-glycero-3-phosphoethanolamine hexadecanoyl → H+ + Palmitate + Glycerophosphoethanolamine  (cytosol)

377. Lysophospholipase L1 (2-acylglycerophosphoethanolamine, n-C16:1) (periplasm) (rxn08807), EC 3.1.1.5
   H2O + 1-Acyl-sn-glycero-3-phosphoethanolamine hexadec-9-enoyl → H+ + Glycerophosphoethanolamine + hexadecenoate  (cytosol)

378. Lysophospholipase L1 (2-acylglycerophosphoethanolamine, n-C18:0) (periplasm) (rxn08808), EC 3.1.1.5
   H2O + H+ + L-2-Lysophosphatidylethanolamine → Glycerophosphoethanolamine + ocdca  (cytosol)

379. Lysophospholipase L1 (2-acylglycerophosphoethanolamine, n-C18:1) (periplasm) (rxn08809), EC 3.1.1.5
   H2O + L-2-Lysophosphatidylethanolamine → H+ + Glycerophosphoethanolamine + octadecenoate  (cytosol)

380. Lysophospholipase L1 (2-acylglycerophosphoglycerol, n-C12:0) (periplasm) (rxn08810), EC 3.1.1.5
   H2O + 1-Acyl-sn-glycero-3-phosphoglycerol dodecanoyl → H+ + ddca + Glycerophosphoglycerol  (cytosol)

381. Glycerophosphodiester phosphodiesterase (Glycerophosphoglycerol) (rxn08669), EC 3.1.4.46
   H2O + Glycerophosphoglycerol → Glycerol-3-phosphate + Glycerol  (cytosol)

382. Lysophospholipase L1 (2-acylglycerophosphoglycerol, n-C14:0) (periplasm) (rxn08811), EC 3.1.1.5
   H2O + 1-Acyl-sn-glycero-3-phosphoglycerol tetradecanoyl → H+ + Glycerophosphoglycerol + Myristic acid  (cytosol)

383. Lysophospholipase L1 (2-acylglycerophosphoglycerol, n-C14:1) (periplasm) (rxn08812), EC 3.1.1.5
   H2O + 1-Acyl-sn-glycero-3-phosphoglycerol tetradec-7-enoyl → H+ + Glycerophosphoglycerol + tetradecenoate  (cytosol)

384. Lysophospholipase L1 (2-acylglycerophosphoglycerol, n-C16:0) (periplasm) (rxn08813), EC 3.1.1.5
   H2O + 1-Acyl-sn-glycero-3-phosphoglycerol hexadecanoyl → H+ + Palmitate + Glycerophosphoglycerol  (cytosol)

385. Lysophospholipase L1 (2-acylglycerophosphoglycerol, n-C16:1) (periplasm) (rxn08814), EC 3.1.1.5
   H2O + 1-Acyl-sn-glycero-3-phosphoglycerol hexadec-9-enoyl → H+ + Glycerophosphoglycerol + hexadecenoate  (cytosol)

386. Lysophospholipase L1 (2-acylglycerophosphoglycerol, n-C18:0) (periplasm) (rxn08815), EC 3.1.1.5
   H2O + 1-Acyl-sn-glycero-3-phosphoglycerol octadecanoyl → H+ + ocdca + Glycerophosphoglycerol  (cytosol)

387. Lysophospholipase L1 (2-acylglycerophosphoglycerol, n-C18:1) (periplasm) (rxn08816), EC 3.1.1.5
   H2O + 1-Acyl-sn-glycero-3-phosphoglycerol octadec-11-enoyl → H+ + Glycerophosphoglycerol + octadecenoate  (cytosol)

388. Lysophospholipase L2 (2-acylglycerophosphotidate, n-C12:0) (rxn08817), EC 3.1.1.5
   H2O + 2-dodecanoyl-sn-glycerol 3-phosphate → H+ + Glycerol-3-phosphate + ddca  (cytosol)

389. Lysophospholipase L2 (2-acylglycerophosphotidate, n-C14:0) (rxn08818), EC 3.1.1.5
   H2O + 2-tetradecanoyl-sn-glycerol 3-phosphate → H+ + Glycerol-3-phosphate + Myristic acid  (cytosol)

390. Lysophospholipase L2 (2-acylglycerophosphotidate, n-C14:1) (rxn08819), EC 3.1.1.5
   H2O + 2-tetradec-7-enoyl-sn-glycerol 3-phosphate → H+ + Glycerol-3-phosphate + tetradecenoate  (cytosol)

391. Lysophospholipase L2 (2-acylglycerophosphotidate, n-C16:0) (rxn08820), EC 3.1.1.5
   H2O + 2-hexadecanoyl-sn-glycerol 3-phosphate → H+ + Glycerol-3-phosphate + Palmitate  (cytosol)

392. Lysophospholipase L2 (2-acylglycerophosphotidate, n-C16:1) (rxn08821), EC 3.1.1.5
   H2O + 2-hexadec-9-enoyl-sn-glycerol 3-phosphate → H+ + Glycerol-3-phosphate + hexadecenoate  (cytosol)

393. Lysophospholipase L2 (2-acylglycerophosphotidate, n-C18:0) (rxn08822), EC 3.1.1.5
   H2O + 2-octadecanoyl-sn-glycerol 3-phosphate → H+ + Glycerol-3-phosphate + ocdca  (cytosol)

394. Lysophospholipase L2 (2-acylglycerophosphotidate, n-C18:1) (rxn08823), EC 3.1.1.5
   H2O + 2-octadec-11-enoyl-sn-glycerol 3-phosphate → H+ + Glycerol-3-phosphate + octadecenoate  (cytosol)

395. Lysophospholipase L2 (2-acylglycerophosphoethanolamine, n-C12:0) (rxn08838), EC 3.1.1.5
   H2O + 2-Acyl-sn-glycero-3-phosphoethanolamine dodecanoyl → H+ + Glycerophosphoethanolamine + ddca  (cytosol)

396. Lysophospholipase L2 (2-acylglycerophosphoethanolamine, n-C14:0) (rxn08839), EC 3.1.1.5
   H2O + 2-Acyl-sn-glycero-3-phosphoethanolamine tetradecanoyl → H+ + Glycerophosphoethanolamine + Myristic acid  (cytosol)

397. Lysophospholipase L2 (2-acylglycerophosphoethanolamine, n-C14:1) (rxn08840), EC 3.1.1.5
   H2O + 2-Acyl-sn-glycero-3-phosphoethanolamine tetradec-7-enoyl → H+ + Glycerophosphoethanolamine + tetradecenoate  (cytosol)

398. Lysophospholipase L2 (2-acylglycerophosphoethanolamine, n-C16:0) (rxn08841), EC 3.1.1.5
   H2O + 2-Acyl-sn-glycero-3-phosphoethanolamine (n-C16:0) → H+ + Palmitate + Glycerophosphoethanolamine  (cytosol)

399. Lysophospholipase L2 (2-acylglycerophosphoethanolamine, n-C16:1) (rxn08842), EC 3.1.1.5
   H2O + 2-Acyl-sn-glycero-3-phosphoethanolamine hexadec-9-enoyl → H+ + Glycerophosphoethanolamine + hexadecenoate  (cytosol)

400. Lysophospholipase L2 (2-acylglycerophosphoethanolamine, n-C18:0) (rxn08843), EC 3.1.1.5
   H2O + 2-Acyl-sn-glycero-3-phosphoethanolamine (n-C18:0) → H+ + Glycerophosphoethanolamine + ocdca  (cytosol)

401. Lysophospholipase L2 (2-acylglycerophosphoethanolamine, n-C18:1) (rxn08844), EC 3.1.1.5
   H2O + 2-Acyl-sn-glycero-3-phosphoethanolamine octadec-11-enoyl → H+ + Glycerophosphoethanolamine + octadecenoate  (cytosol)

402. Lysophospholipase L2 (2-acylglycerophosphoglycerol, n-C12:0) (rxn08845), EC 3.1.1.5
   H2O + 2-Acyl-sn-glycero-3-phosphoglycerol dodecanoyl → H+ + ddca + Glycerophosphoglycerol  (cytosol)

403. Lysophospholipase L2 (2-acylglycerophosphoglycerol, n-C14:0) (rxn08846), EC 3.1.1.5
   H2O + 2-Acyl-sn-glycero-3-phosphoglycerol tetradecanoyl → H+ + Glycerophosphoglycerol + Myristic acid  (cytosol)

404. Lysophospholipase L2 (2-acylglycerophosphoglycerol, n-C14:1) (rxn08847), EC 3.1.1.5
   H2O + 2-Acyl-sn-glycero-3-phosphoglycerol tetradec-7-enoyl → H+ + Glycerophosphoglycerol + tetradecenoate  (cytosol)

405. Lysophospholipase L2 (2-acylglycerophosphoglycerol, n-C16:0) (rxn08848), EC 3.1.1.5
   H2O + 2-Acyl-sn-glycero-3-phosphoglycerol hexadecanoyl → H+ + Palmitate + Glycerophosphoglycerol  (cytosol)

406. Lysophospholipase L2 (2-acylglycerophosphoglycerol, n-C16:1) (rxn08849), EC 3.1.1.5
   H2O + 2-Acyl-sn-glycero-3-phosphoglycerol hexadec-9-enoyl → H+ + Glycerophosphoglycerol + hexadecenoate  (cytosol)

407. Lysophospholipase L2 (2-acylglycerophosphoglycerol, n-C18:0) (rxn08850), EC 3.1.1.5
   H2O + 2-Acyl-sn-glycero-3-phosphoglycerol octadecanoyl → H+ + ocdca + Glycerophosphoglycerol  (cytosol)

408. Lysophospholipase L2 (2-acylglycerophosphoglycerol, n-C18:1) (rxn08851), EC 3.1.1.5
   H2O + 2-Acyl-sn-glycero-3-phosphoglycerol octadec-11-enoyl → H+ + Glycerophosphoglycerol + octadecenoate  (cytosol)

409. Lysyl-tRNA synthetase (rxn08857), EC 6.1.1.6
   ATP + L-Lysine + H+ + tRNA(Lys) → PPi + AMP + L-Lysine-tRNA (Lys)  (cytosol)

410. murein L,D-carboxypeptidase (murein5px4p) (periplasm) (rxn08926), EC 3.4.17.13
   H2O + two disacharide linked murein units, pentapeptide crosslinked tetrapeptide (A2pm->D-ala) (middle of chain) ⇌ Ala-Ala + two disacharide linked murein units, tripeptide crosslinked tetrapeptide (A2pm->D-ala) (middle of chain)  (cytosol)

411. murein L,D-carboxypeptidase (murein5p5p) (periplasm) (rxn08928), EC 3.4.17.13
   H2O + two linked disacharide pentapeptide murein units (uncrosslinked, middle of chain) ⇌ Ala-Ala + two linked disacharide pentapeptide and tripeptide murein units (uncrosslinked, middle of chain)  (cytosol)

412. murein L,D-carboxypeptidase (murein5px3p) (periplasm) (rxn08930), EC 3.4.17.13
   H2O + two disacharide linked murein units, pentapeptide corsslinked tripeptide (A2pm->A2pm) (middle of chain) ⇌ Ala-Ala + two disacharide linked murein units, tripeptide crosslinked tripeptide (A2pm->A2pm) (middle of chain)  (cytosol)

413. 5'-nucleotidase (dIMP) (rxn09010), EC 3.1.3.5
   H2O + dIMP → Phosphate + H+ + Deoxyinosine  (cytosol)

414. Nucleoside triphosphate tripolyhydrolase (rxn09016), EC 3.1.5.1
   H2O + GTP → H+ + Guanosine + Triphosphate  (cytosol)

415. phosphoadenylyl-sulfate reductase (glutaredoxin) (rxn09069), EC 1.8.4.8
   3-phosphoadenylylsulfate + glutaredoxin (reduced) → Adenosine 3-5-bisphosphate + Sulfite + glutaredoxin (oxidized)  (cytosol)

416. Adenosine 3',5'-bisphosphate 3'(2')-phosphohydrolase (rxn00137), EC 3.1.3.7
   H2O + Adenosine 3-5-bisphosphate → Phosphate + AMP + H+  (cytosol)

417. polyphosphate kinase (rxn09176), EC 2.7.4.1
   ATP + Phosphate + H+ ⇌ ADP + PPi  (cytosol)

418. Sulfate adenyltransferase (rxn09240), EC 2.7.7.4
   H2O + ATP + GTP + Sulfate → Phosphate + PPi + GDP + APS  (cytosol)

419. UDP-N-acetyl-D-glucosamine pyrophosphohydrolase (periplasm) (rxn09341), EC 3.6.1.45
   H2O + UDP-N-acetylglucosamine → UMP + N-Acetyl-D-glucosamine1-phosphate  (cytosol)

420. N-acetyl-D-glucosamine 1-phosphatase (periplasm) (rxn08038), EC 3.1.3.10
   H2O + N-Acetyl-D-glucosamine1-phosphate → Phosphate + H+ + N-Acetyl-D-glucosamine  (cytosol)

421. UDPgalactose pyrophosphohydrolase (rxn09348), EC 3.6.1.45
   H2O + UDP-galactose → UMP + D-Galactose 1-phosphate  (cytosol)

422. D-galactose 1-phosphatase (rxn08571), EC 3.1.3.10
   H2O + D-Galactose 1-phosphate → Phosphate + H+ + Galactose  (cytosol)

423. UDP-D-glucuronate pyrophosphohydrolase (periplasm) (rxn09355), EC 3.6.1.45
   H2O + UDPglucuronate → UMP + D-Glucuronate 1-phosphate  (cytosol)

424. 1,4-alpha-glucan branching enzyme (rxn09399), EC 2.4.1.18
   Amylose ⇌ Glycogen  (cytosol)

425. cpd00155 phosphorylase (rxn05740), EC 2.4.1.1
   Phosphate + H+ + Glycogen ⇌ Glucose-1-phosphate + glycogen(n-1)  (cytosol)

426. glycogen phosphorylase (rxn10363), EC 2.4.1.1
   Phosphate + H+ + branching glycogen ⇌ Glucose-1-phosphate + glycogen(n-1)branch  (cytosol)

427. glycogen synthase (ADPGlc) (rxn08615), EC 2.4.1.21
   ADPglucose + glycogen(n-1) ⇌ ADP + Glycogen  (cytosol)

428. 1,4-alpha-glucan branching enzyme (glycogen -> bglycogen) (rxn08605), EC 2.4.1.18
   Glycogen ⇌ branching glycogen  (cytosol)

429. glycogen synthase (UDPGlc) (rxn09398), EC 2.4.1.11
   UDP-glucose + glycogen(n-1) ⇌ UDP + Glycogen  (cytosol)

430. glutamate-5-semialdehyde dehydrogenase (rxn09412), EC 1.2.1.41
   NADH + L-Glutamyl 5-phosphate ⇌ NAD + Phosphate + L-Glutamate5-semialdehyde  (cytosol)

431. fatty-acid--CoA ligase (n-C26:0), peroxisomal (rxn09445), EC 6.2.1.3
   ATP + CoA + H+ + hexacosanoate → PPi + AMP + Hexacosanoyl-CoA  (cytosol)

432. fatty-acid--CoA ligase (n-C24:0), peroxisomal (rxn09446), EC 6.2.1.3
   ATP + CoA + H+ + tetracosanoate → PPi + AMP + Lignoceroyl-CoA  (cytosol)

433. fatty-acyl-ACP hydrolase (rxn09454), EC 3.1.2.14
   H2O + Octadecynoyl-ACP → H+ + ACP + octadecynoate  (cytosol)

434. fatty-acid--CoA ligase (octadecynoate) (rxn09447), EC 6.2.1.3
   ATP + CoA + H+ + octadecynoate → PPi + AMP + Octadecynoyl-CoA  (cytosol)

435. 3-hydroxyacyl-CoA dehydratase (3-hydroxyhexacosyl-CoA), peroxisomal (rxn09473), EC 4.2.1.17
   H2O + trans-Hexacos-2-enoyl-CoA ⇌ (S)-3-Hydroxyhexacosyl-CoA  (cytosol)

436. Glycolipid 1,3-alpha-D-mannosyltransferase, Golgi apparatus (rxn09507), EC 2.4.1.132
   GDP-mannose + Man-beta1->4GlcNAc-beta1->4GlcNAc-PP-Dol ⇌ GDP + alpha-D-mannosyl-beta-D-mannosyl-diacylchitobiosyldiphosphodolichol  (cytosol)

437. 4-amino-5-hydroxymethyl-2-methylpyrimidine synthetase (rxn09633)
   AIR → Phosphate + Glycolaldehyde + Toxopyrimidine  (cytosol)

438. cytosine 5-methyltransferase (rxn09888), EC 2.1.1.37
   S-Adenosyl-L-methionine + Cytosine → S-Adenosyl-homocysteine + H+ + 5-Methylcytosine  (cytosol)

439. dihydroxy-acid dehydratase (2,3-dihydroxy-3-methylpentanoate) (rxn09889), EC 4.2.1.9
   2,3-Dihydroxy-3-methylvalerate → H2O + (R)-2-Oxo-3-methylpentanoate  (cytosol)

440. alpha-amylase (rxn09952), EC 3.2.1.1
   Starch ⇌ Dextrin  (cytosol)

441. alpha-N-arabinofuranosidase (rxn09988), EC 3.2.1.55
   2 H2O + Arabinan ⇌ 3 L-Arabinose  (cytosol)

442. xylan 1,4-beta-xylosidase (rxn09995), EC 3.2.1.37
   H2O + 1,4-beta-D-Xylan ⇌ Xylose  (cytosol)

443. fatty-acid--CoA ligase (Iso-C16:1) (rxn10019), EC 6.2.1.3
   ATP + CoA + Fatty acid (Iso-C16:1) → PPi + AMP + Iso-C16:1 CoA  (cytosol)

444. fatty-acid--CoA ligase (anteiso-C17:1) (rxn10020), EC 6.2.1.3
   ATP + CoA + Fatty acid (Anteiso-C17:1) → PPi + AMP + Anteiso-C17:1 CoA  (cytosol)

445. fatty-acid--CoA ligase (Iso-C17:1) (rxn10021), EC 6.2.1.3
   ATP + CoA + Fatty acid (Iso-C17:1) → PPi + AMP + Iso-C17:1 CoA  (cytosol)

446. dCMP deaminase (CMP) (rxn10054), EC 3.5.4.12
   H2O + CMP + H+ → NH3 + UMP  (cytosol)

447. NAD kinase (GTP) (rxn10056), EC 2.7.1.23
   NAD + GTP → NADP + GDP  (cytosol)

448. NAD kinase (dGTP) (rxn10058), EC 2.7.1.23
   NAD + dGTP → NADP + dGDP  (cytosol)

449. NAD kinase (dTTP) (rxn10060), EC 2.7.1.23
   NAD + TTP → NADP + dTDP  (cytosol)

450. cob(I)alamin adenosyltransferase (rxn10091), EC 2.5.1.17
   H2O + ATP + Cbl ⇌ Phosphate + PPi + Calomide  (cytosol)

451. Phosphatidylglycerol phosphate phosphatase (Ecoli) (rxn10107), EC 3.1.3.27
   H2O + Phosphatidylglycerophosphate → Phosphate + H+ + Phospatidylglycerol (Ecoli)  (cytosol)

452. CDP-glycerol:poly(glycerophosphate) glycerophosphotransferase (rxn10192), EC 2.7.8.12
   45 CDPglycerol + N-Acetyl-beta-D-mannosaminyl-1,4-N-acetyl-D- glucosaminyldiphosphoundecaprenol → 45 CMP + Prenol-45n teichoic acid  (cytosol)

453. Teichoic acid (unsubstituted) export (rxn10194), EC 3.6.3.40
   Prenol-45n teichoic acid + Peptidoglycan polymer (n-1 subunits) → Undecaprenylphosphate + glycerol teichoic acid (n=45), linked, unsubstituted  (cytosol)

454. isoheptadecanoyl-phosphatidylserine decarboxylase (rxn10232), EC 4.1.1.65
   CO2 + Diisoheptadecanoylphosphatidylethanolamine → 2 H+ + Diisoheptadecanoylphosphatidylserine  (cytosol)

455. anteisoheptadecanoyl-phosphatidylserine decarboxylase (rxn10233), EC 4.1.1.65
   CO2 + Dianteisoheptadecanoylphosphatidylethanolamine → 2 H+ + Dianteisoheptadecanoylphosphatidylserine  (cytosol)

456. isotetradecanoyl-phosphatidylserine decarboxylase (rxn10234), EC 4.1.1.65
   CO2 + Diisotetradecanoylphosphatidylethanolamine → 2 H+ + Diisotetradecanoylphosphatidylserine  (cytosol)

457. isopentadecanoyl-phosphatidylserine decarboxylase (rxn10235), EC 4.1.1.65
   CO2 + Diisopentadecanoylphosphatidylethanolamine → 2 H+ + Diisopentadecanoylphosphatidylserine  (cytosol)

458. anteisopentadecanoyl-phosphatidylserine decarboxylase (rxn10236), EC 4.1.1.65
   CO2 + Dianteisopentadecanoylphosphatidylethanolamine → 2 H+ + Dianteisopentadecanoylphosphatidylserine  (cytosol)

459. isohexadecanoyl-phosphatidylserine decarboxylase (rxn10237), EC 4.1.1.65
   CO2 + Diisohexadecanoylphosphatidylethanolamine → 2 H+ + Diisohexadecanoylphosphatidylserine  (cytosol)

460. palmitoyl-lipoteichoic acid synthesis (n=24), linked, unsubstituted (rxn10289), EC 2.7.8.12
   24 CDPglycerol + Diglucosyl-1,2 dipalmitoylglycerol → 24 CMP + Palmitoyllipoteichoic acid (n=24), linked, unsubstituted  (cytosol)

461. myristoyl-lipoteichoic acid synthesis (n=24), linked, unsubstituted (rxn10290), EC 2.7.8.12
   24 CDPglycerol + Diglucosyl-1,2 dimyristoylglycerol → 24 CMP + Myristoyllipoteichoic acid (n=24), linked, unsubstituted  (cytosol)

462. stearoyl-lipoteichoic acid synthesis (n=24), linked, unsubstituted (rxn10291), EC 2.7.8.12
   24 CDPglycerol + Diglucosyl-1,2 distearoylglycerol → 24 CMP + Stearoyllipoteichoic acid (n=24), linked, unsubstituted  (cytosol)

463. isoheptadecanoyl-lipoteichoic acid synthesis (n=24), linked, unsubstituted (rxn10292), EC 2.7.8.12
   24 CDPglycerol + Diglucosyl-1,2 diisoheptadecanoylglycerol → 24 CMP + Isoheptadecanoyllipoteichoic acid (n=24), linked, unsubstituted  (cytosol)

464. anteisoheptadecanoyl-lipoteichoic acid synthesis (n=24), linked, unsubstituted (rxn10293), EC 2.7.8.12
   24 CDPglycerol + Diglucosyl-1,2 dianteisoheptadecanoylglycerol → 24 CMP + Anteisoheptadecanoyllipoteichoic acid (n=24), linked, unsubstituted  (cytosol)

465. isotetradecanoyl-lipoteichoic acid synthesis (n=24), linked, unsubstituted (rxn10294), EC 2.7.8.12
   24 CDPglycerol + Diglucosyl-1,2 diisotetradecanoylglycerol → 24 CMP + Isotetradecanoyllipoteichoic acid (n=24), linked, unsubstituted  (cytosol)

466. isopentadecanoyl-lipoteichoic acid synthesis (n=24), linked, unsubstituted (rxn10295), EC 2.7.8.12
   24 CDPglycerol + Diglucosyl-1,2 diisopentadecanoylglycerol → 24 CMP + Isopentadecanoyllipoteichoic acid (n=24), linked, unsubstituted  (cytosol)

467. anteisopentadecanoyl-lipoteichoic acid synthesis (n=24), linked, unsubstituted (rxn10296), EC 2.7.8.12
   24 CDPglycerol + Diglucosyl-1,2 dianteisopentadecanoylglycerol → 24 CMP + Anteisopentadecanoyllipoteichoic acid (n=24), linked, unsubstituted  (cytosol)

468. isohexadecanoyl-lipoteichoic acid synthesis (n=24), linked, unsubstituted (rxn10297), EC 2.7.8.12
   24 CDPglycerol + Diglucosyl-1,2 diisohexadecanoylglycerol → 24 CMP + Isohexadecanoyllipoteichoic acid (n=24), linked, unsubstituted  (cytosol)

469. fatty-acid--CoA ligase (Iso-C14:0) (rxn10404), EC 6.2.1.3
   ATP + CoA + H+ + fa1 → PPi + AMP + Iso-C14:0 CoA  (cytosol)

470. fatty-acid--CoA ligase (anteiso-C15:0) (rxn10405), EC 6.2.1.3
   ATP + CoA + H+ + fa4 → PPi + AMP + Anteiso-C15:0 CoA  (cytosol)

471. fatty-acid--CoA ligase (Iso-C15:0) (rxn10406), EC 6.2.1.3
   ATP + CoA + H+ + fa3 → PPi + AMP + Iso-C15:0 CoA  (cytosol)

472. fatty-acid--CoA ligase (Iso-C16:0) (rxn10407), EC 6.2.1.3
   ATP + CoA + H+ + fa6 → PPi + AMP + Iso-C16:0 CoA  (cytosol)

473. fatty-acid--CoA ligase (anteiso-C17:0) (rxn10408), EC 6.2.1.3
   ATP + CoA + H+ + fa12 → PPi + AMP + Anteiso-C17:0 CoA  (cytosol)

474. fatty-acid--CoA ligase (Iso-C17:0) (rxn10409), EC 6.2.1.3
   ATP + CoA + H+ + fa11 → PPi + AMP + Iso-C17:0 CoA  (cytosol)

475. S-Adenosyl-L-methionine:tRNA (uracil-5-)-methyltransferase (rxn11547), EC 2.1.1.35
   S-Adenosyl-L-methionine + tRNA uridine → S-Adenosyl-homocysteine + H+ + tRNA containing thymine  (cytosol)

476. S-Adenosyl-L-methionine:tRNA (guanine-N1-)-methyltransferase (rxn11548), EC 2.1.1.31
   S-Adenosyl-L-methionine + tRNA guanine → S-Adenosyl-homocysteine + H+ + tRNA containing N1-methylguanine  (cytosol)

477. S-Adenosyl-L-methionine:tRNA (guanine-N7-)-methyltransferase (rxn11550), EC 2.1.1.33
   S-Adenosyl-L-methionine + tRNA guanine → S-Adenosyl-homocysteine + tRNA containing N7-methylguanine  (cytosol)

478. rxn11599, EC 3.5.2.6
   H2O + Penicillin G → H+ + Benzylpenicilloic acid  (cytosol)

479. S-Adenosyl-L-methionine:tRNA (uracil-5-)-methyltransferase (rxn11951), EC 2.1.1.35
   S-Adenosyl-L-methionine + tRNA UpsiC → S-Adenosyl-homocysteine + H+ + tRNA TpsiC  (cytosol)

480. ferrochelatase (rxn12218)
   Fe2+ + Protoporphyrin ⇌ Heme + 2 H+  (cytosol)

481. adenine phosphoribosyltransferase (rxn12778), EC 2.4.2.7
   PPi + AICAR ⇌ PRPP + C04051  (cytosol)

482. 3-Hydroxybutyryl-CoA-hydratase (rxn13420)
   H2O + Crotonyl-CoA ⇌ 3-Hydroxybutyryl-CoA  (cytosol)

483. 3-Hydroxybutyryl-CoA-reductase (rxn13421)
   NAD + 3-Hydroxybutyryl-CoA ⇌ NADH + H+ + Acetoacetyl-CoA  (cytosol)

484. ferredoxin-NADP reductase (rxn13705), EC 1.18.1.2
   NADP + H+ + ferrodoxin (reduced form 4:2) ⇌ NADPH + ferrodoxin (oxidized form 4:2)  (cytosol)

485. proline oxidase (rxn13741), EC 1.5.1.2
   L-Proline + Ubiquinone-8 → H+ + 1-Pyrroline-5-carboxylate + Ubiquinol-8  (cytosol)

486. Peptidoglycan subunit synthesis (rxn13936)
   2 Undecaprenyl-diphospho-N-acetylmuramoyl--N-acetylglucosamine-L-ala-D-glu-meso-2-6-diaminopimeloyl-D-ala-D-ala → 2 H+ + 2 Bactoprenyl diphosphate + two linked disacharide pentapeptide murein units (uncrosslinked, middle of chain)  (cytosol)

487. ATP:N-acetyl-D-hexosamine 1-phosphotransferase (rxn14093), EC 2.7.1.162
   ATP + N-Acetyl-D-hexosamine ⇌ ADP + N-Acetyl-alpha-D-hexosamine 1-phosphate  (cytosol)

488. [enzyme]-S-sulfanylcysteine:tRNA-uridine sulfurtransferase(ATP-hydrolysing) (rxn14132), EC 2.8.1.4
   ATP + tRNA uridine + C15812 ⇌ PPi + AMP + C15811 + tRNA containing s2U  (cytosol)

489. ATP:[protein]-L-tyrosine O-phosphotransferase (receptor-type) (rxn06181), EC 2.7.10.1, 2.7.10.2, 2.7.12.1, 2.7.12.2
   ATP + Protein tyrosine → ADP + Protein tyrosine phosphate  (cytosol)

490. Protein-tyrosine-phosphate phosphohydrolase (rxn06182), EC 3.1.3.48
   H2O + Protein tyrosine phosphate → Phosphate + H+ + Protein tyrosine  (cytosol)